Organism: Venturia inaequalis. Proteins placed by automatic annotation (unreviewed entries).

Other members. Genes: EG327_001512 (A0A8H3VJN0)

Pathway: L-alanine degradation via transaminase pathway (amino-acid degradation) in Venturia inaequalis.
